# Protein biosynthesis > organelle machinery > translation initiation

Organism: Trifolium pratense
Source: MapMan bin assignment (PLAZA 5.0)

Protein biosynthesis > organelle machinery > translation initiation > methionyl-tRNA formyltransferase (1):
TPR.G25248

Protein biosynthesis > organelle machinery > translation initiation > initiation factor (IF-1) (1):
- TPR.G40092

Protein biosynthesis > organelle machinery > translation initiation > initiation factor (IF-2) (4):
TPR.G27161, TPR.G39011, TPR.G33212, TPR.G29977

Protein biosynthesis > organelle machinery > translation initiation > initiation factor (IF-3) (1):
TPR.G2470

Identifier: 17.7.3
Parent bin: Protein biosynthesis > organelle machinery
Child terms with annotated genes: Protein biosynthesis > organelle machinery > translation initiation > methionyl-tRNA formyltransferase (1); Protein biosynthesis > organelle machinery > translation initiation > initiation factor (IF-1) (1); Protein biosynthesis > organelle machinery > translation initiation > initiation factor (IF-2) (4); Protein biosynthesis > organelle machinery > translation initiation > initiation factor (IF-3) (1)
